Peptidoglycan biosynthesis in Micromonospora nigra

Class: Cell wall biogenesis. Proteins placed by automatic annotation (unreviewed entries).

Member: D-alanine--D-alanine ligase (EC 6.3.2.4). Genes: ddl (GA0070616_2589, A0A1C6RZR3), ddl (GA0070616_3988, A0A1C6SKX5)
  2 D-alanine + ATP = D-alanyl-D-alanine + ADP + phosphate + H(+) [RHEA:11224]
Member: UDP-N-acetylmuramate dehydrogenase (EC 1.3.1.98). Genes: murB (GA0070616_2005, A0A1C6RTN0)
  UDP-N-acetyl-alpha-D-muramate + NADP(+) = UDP-N-acetyl-3-O-(1-carboxyvinyl)-alpha-D-glucosamine + NADPH + H(+) [RHEA:12248]
Member: glutamate racemase (EC 5.1.1.3). Genes: murI (GA0070616_0568, A0A1C6RD46)
  L-glutamate = D-glutamate [RHEA:12813]
Member: UDP-N-acetylglucosamine 1-carboxyvinyltransferase (EC 2.5.1.7). Genes: murA (GA0070616_1018, A0A1C6RH67), murA (GA0070616_1537, A0A1C6RN01)
  phosphoenolpyruvate + UDP-N-acetyl-alpha-D-glucosamine = UDP-N-acetyl-3-O-(1-carboxyvinyl)-alpha-D-glucosamine + phosphate [RHEA:18681]
Member: UDP-N-acetylmuramate--L-alanine ligase (EC 6.3.2.8). Genes: murC (GA0070616_0906, A0A1C6RGB2)
  UDP-N-acetyl-alpha-D-muramate + L-alanine + ATP = UDP-N-acetyl-alpha-D-muramoyl-L-alanine + ADP + phosphate + H(+) [RHEA:23372]
Member: UDP-N-acetylmuramoyl-L-alanyl-D-glutamate--2,6-diaminopimelate ligase (EC 6.3.2.13). Genes: murE (GA0070616_0911, A0A1C6RGD2)
  UDP-N-acetyl-alpha-D-muramoyl-L-alanyl-D-glutamate + meso-2,6-diaminopimelate + ATP = UDP-N-acetyl-alpha-D-muramoyl-L-alanyl-gamma-D-glutamyl-meso-2,6-diaminopimelate + ADP + phosphate + H(+) [RHEA:23676]
Member: UDP-N-acetylmuramoyl-tripeptide--D-alanyl-D-alanine ligase (EC 6.3.2.10). Genes: murF (GA0070616_0910, A0A1C6RG34)
  D-alanyl-D-alanine + UDP-N-acetyl-alpha-D-muramoyl-L-alanyl-gamma-D-glutamyl-meso-2,6-diaminopimelate + ATP = UDP-N-acetyl-alpha-D-muramoyl-L-alanyl-gamma-D-glutamyl-meso-2,6-diaminopimeloyl-D-alanyl-D-alanine + ADP + phosphate + H(+) [RHEA:28374]
Member: phospho-N-acetylmuramoyl-pentapeptide-transferase (EC 2.7.8.13). Genes: mraY (GA0070616_0909, A0A1C6RFT8)
  UDP-N-acetyl-alpha-D-muramoyl-L-alanyl-gamma-D-glutamyl-meso-2,6-diaminopimeloyl-D-alanyl-D-alanine + di-trans,octa-cis-undecaprenyl phosphate = di-trans,octa-cis-undecaprenyl diphospho-N-acetyl-alpha-D-muramoyl-L-alanyl-D-glutamyl-meso-2,6-diaminopimeloyl-D-alanyl-D-alanine + UMP [RHEA:28386]
Member: undecaprenyldiphospho-muramoylpentapeptide beta-N-acetylglucosaminyltransferase (EC 2.4.1.227). Genes: murG (GA0070616_0907, A0A1C6RFU0)
  di-trans,octa-cis-undecaprenyl diphospho-N-acetyl-alpha-D-muramoyl-L-alanyl-D-glutamyl-meso-2,6-diaminopimeloyl-D-alanyl-D-alanine + UDP-N-acetyl-alpha-D-glucosamine = di-trans,octa-cis-undecaprenyl diphospho-[N-acetyl-alpha-D-glucosaminyl-(1->4)]-N-acetyl-alpha-D-muramoyl-L-alanyl-D-glutamyl-meso-2,6-diaminopimeloyl-D-alanyl-D-alanine + UDP + H(+) [RHEA:31227]
Member: lipid II isoglutaminyl synthase (glutamine-hydrolyzing) (EC 6.3.5.13); glutaminase (EC 3.5.1.2). Genes: gatD (GA0070616_0917, A0A1C6RFY2)
  beta-D-GlcNAc-(1->4)-Mur2Ac(oyl-L-Ala-gamma-D-Glu-L-Lys-D-Ala-D-Ala)-di-trans,octa-cis-undecaprenyl diphosphate + L-glutamine + ATP + H2O = beta-D-GlcNAc-(1->4)-Mur2Ac(oyl-L-Ala-D-isoglutaminyl-L-Lys-D-Ala-D-Ala)-di-trans,octa-cis-undecaprenyl diphosphate + L-glutamate + ADP + phosphate + H(+) [RHEA:57928]
  L-glutamine + H2O = L-glutamate + NH4(+) [RHEA:15889]
Member: lipid II isoglutaminyl synthase (glutamine-hydrolyzing) (EC 6.3.5.13). Genes: murT (GA0070616_0916, A0A1C6RG90)
  beta-D-GlcNAc-(1->4)-Mur2Ac(oyl-L-Ala-gamma-D-Glu-L-Lys-D-Ala-D-Ala)-di-trans,octa-cis-undecaprenyl diphosphate + L-glutamine + ATP + H2O = beta-D-GlcNAc-(1->4)-Mur2Ac(oyl-L-Ala-D-isoglutaminyl-L-Lys-D-Ala-D-Ala)-di-trans,octa-cis-undecaprenyl diphosphate + L-glutamate + ADP + phosphate + H(+) [RHEA:57928]
  beta-D-GlcNAc-(1->4)-Mur2Ac(oyl-L-Ala-gamma-D-O-P-Glu-L-Lys-D-Ala-D-Ala)-di-trans,octa-cis-undecaprenyl diphosphate + NH4(+) = beta-D-GlcNAc-(1->4)-Mur2Ac(oyl-L-Ala-D-isoglutaminyl-L-Lys-D-Ala-D-Ala)-di-trans,octa-cis-undecaprenyl diphosphate + phosphate + H(+) [RHEA:57932]
  beta-D-GlcNAc-(1->4)-Mur2Ac(oyl-L-Ala-gamma-D-Glu-L-Lys-D-Ala-D-Ala)-di-trans,octa-cis-undecaprenyl diphosphate + ATP = beta-D-GlcNAc-(1->4)-Mur2Ac(oyl-L-Ala-gamma-D-O-P-Glu-L-Lys-D-Ala-D-Ala)-di-trans,octa-cis-undecaprenyl diphosphate + ADP [RHEA:59488]
Member: UDP-N-acetyl-alpha-D-muramoyl-L-alanyl-L-glutamate epimerase (EC 5.1.1.23). Genes: murL (GA0070616_0696, A0A1C6RDU1)
  UDP-N-acetyl-alpha-D-muramoyl-L-alanyl-L-glutamate + ATP + H2O = UDP-N-acetyl-alpha-D-muramoyl-L-alanyl-D-glutamate + AMP + diphosphate + H(+) [RHEA:58812]
Member: UDP-N-acetylmuramoyl-L-alanine--L-glutamate ligase (EC 6.3.2.53). Genes: murD2 (GA0070616_0695, A0A1C6RE46)
  UDP-N-acetyl-alpha-D-muramoyl-L-alanine + L-glutamate + ATP = UDP-N-acetyl-alpha-D-muramoyl-L-alanyl-L-glutamate + ADP + phosphate + H(+) [RHEA:58816]
Other members. Genes: GA0070616_1172 (A0A1C6RIW5), GA0070616_3004 (A0A1C6S629), GA0070616_3839 (A0A1C6SIE5), GA0070616_3838 (A0A1C6SIG7), GA0070616_5205 (A0A1C6T151)
